A KEGG organism pathway
Organism: Colius striatus (speckled mousebird) (Eukaryotes > Animals > Birds > other Telluraves)
Genes are placed on KEGG's reference pathway by orthology. The organism may not use every step.

[Genes]
  PSMD3 (104561977): 26S proteasome non-ATPase regulatory subunit 3 [K03033]
  PSMD9 (104550103): 26S proteasome non-ATPase regulatory subunit 9 [K06693]
  PSMD12 (104550344): 26S proteasome non-ATPase regulatory subunit 12 [K03035]
  PSMD11 (104558360): 26S proteasome non-ATPase regulatory subunit 11 [K03036]
  PSMD6 (104557434): 26S proteasome non-ATPase regulatory subunit 6 [K03037]
  PSMD7 (104556422): 26S proteasome non-ATPase regulatory subunit 7 [K03038]
  PSMD13 (104550369): 26S proteasome non-ATPase regulatory subunit 13 [K03039]
  PSMD14 (104563380): 26S proteasome non-ATPase regulatory subunit 14 [K03030]
  PSMD2 (104563986): 26S proteasome non-ATPase regulatory subunit 2 [K03028]
  PSMD1 (104557091): 26S proteasome non-ATPase regulatory subunit 1 [K03032]
  PSMC2 (104558512): LOW QUALITY PROTEIN: 26S protease regulatory subunit 7 [K03061]
  PSMC1 (104559373): 26S protease regulatory subunit 4 [K03062]
  PSMC5 (104563039): 26S protease regulatory subunit 8 [K03066]
  PSMC6 (104550393): 26S protease regulatory subunit 10B [K03064]
  PSMC3 (104557514): LOW QUALITY PROTEIN: 26S protease regulatory subunit 6A [K03065]
  PSME3 (104550731): proteasome activator complex subunit 3 [K06698]
  PSME4 (104549308): proteasome activator complex subunit 4 [K06699]
  PSMA6 (104551273): proteasome subunit alpha type-6 [K02730; EC 3.4.25.1]
  PSMA2 (104551663): proteasome subunit alpha type-2 [K02726; EC 3.4.25.1]
  PSMA4 (104551262): proteasome subunit alpha type-4 [K02728; EC 3.4.25.1]
  PSMA7 (104550993): proteasome subunit alpha type-7 [K02731; EC 3.4.25.1]
  PSMA5 (104562712): proteasome subunit alpha type-5 [K02729; EC 3.4.25.1]
  PSMA1 (104555493): proteasome subunit alpha type-1 [K02725; EC 3.4.25.1]
  PSMA3 (104551234): proteasome subunit alpha type-3 [K02727; EC 3.4.25.1]
  PSMB3 (104562306): proteasome subunit beta type-3 [K02735; EC 3.4.25.1]
  PSMB2 (104551458): proteasome subunit beta type-2 [K02734; EC 3.4.25.1]
  PSMB1 (104556369): proteasome subunit beta type-1 [K02732; EC 3.4.25.1]
  PSMB4 (104563620): proteasome subunit beta type-4 [K02736; EC 3.4.25.1]
  IFNG (104560655): interferon gamma [K04687]
  PSMF1 (104556261): LOW QUALITY PROTEIN: proteasome inhibitor PI31 subunit [K06700]
  POMP (104551531): proteasome maturation protein [K11599]

This pathway is Proteasome - Colius striatus (speckled mousebird).
KEGG pathway csti03050
Class: Genetic Information Processing > Folding, sorting and degradation
